Pathway: Folate biosynthesis - Roseovarius indicus
KEGG pathway rid00790
Organism: Roseovarius indicus (Prokaryotes > Bacteria > Alphaproteobacteria > Roseovarius)
Genes are placed on KEGG's reference pathway by orthology. The organism may not use every step.
Class: Metabolism > Metabolism of cofactors and vitamins

## PreQ1 biosynthesis, GTP => 7-Aminomethyl-7-deazaguanine (module M00988, complete in this genome)
1) GTP => Formamidopyrimidine nucleoside triphosphate. GTP + H2O <=> Formamidopyrimidine nucleoside triphosphate (R00428, EC 3.5.4.16). Catalysed by GTP cyclohydrolase IB: folE2 (RIdsm_03471).
2) Formamidopyrimidine nucleoside triphosphate => 2,5-Diaminopyrimidine nucleoside triphosphate. Formamidopyrimidine nucleoside triphosphate + H2O <=> 2,5-Diaminopyrimidine nucleoside triphosphate + Formate (R05046, EC 3.5.4.16). Catalysed by GTP cyclohydrolase IB: folE2.
3) 2,5-Diaminopyrimidine nucleoside triphosphate <=> 2,5-Diamino-6-(5'-triphosphoryl-3',4'-trihydroxy-2'-oxopentyl)-amino-4-oxopyrimidine (R05048, EC 3.5.4.16). Catalysed by GTP cyclohydrolase IB: folE2.
4) 2,5-Diamino-6-(5'-triphosphoryl-3',4'-trihydroxy-2'-oxopentyl)-amino-4-oxopyrimidine => 7,8-Dihydroneopterin 3'-triphosphate. 7,8-Dihydroneopterin 3'-triphosphate + H2O <=> 2,5-Diamino-6-(5'-triphosphoryl-3',4'-trihydroxy-2'-oxopentyl)-amino-4-oxopyrimidine (R04639, EC 3.5.4.16). Catalysed by GTP cyclohydrolase IB: folE2.
5) 7,8-Dihydroneopterin 3'-triphosphate => 6-Carboxy-5,6,7,8-tetrahydropterin. 7,8-Dihydroneopterin 3'-triphosphate + H2O <=> 6-Carboxy-5,6,7,8-tetrahydropterin + Acetaldehyde + Triphosphate (R09959, EC 4.1.2.50). Catalysed by 6-pyruvoyltetrahydropterin/6-carboxytetrahydropterin synthase: queD (RIdsm_03712).
6) 6-Carboxy-5,6,7,8-tetrahydropterin => 7-Carboxy-7-carbaguanine. 6-Carboxy-5,6,7,8-tetrahydropterin <=> 7-Carboxy-7-carbaguanine + Ammonia (R10002, EC 4.3.99.3). Catalysed by 7-carboxy-7-deazaguanine synthase: queE (RIdsm_03711).
7) 7-Carboxy-7-carbaguanine => 7-Cyano-7-carbaguanine. 2 ATP + Ammonia + 7-Carboxy-7-carbaguanine <=> 2 AMP + 2 Diphosphate + 7-Cyano-7-carbaguanine (R09978, EC 6.3.4.20). Catalysed by 7-cyano-7-deazaguanine synthase: queC_1 (RIdsm_01002), queC_2 (RIdsm_03713).
8) 7-Cyano-7-carbaguanine => 7-Aminomethyl-7-carbaguanine. 7-Aminomethyl-7-carbaguanine + 2 NADP+ <=> 7-Cyano-7-carbaguanine + 2 NADPH + 2 H+ (R07605, EC 1.7.1.13). Catalysed by 7-cyano-7-deazaguanine reductase: queF (RIdsm_03710).

## Molybdenum cofactor biosynthesis, GTP => molybdenum cofactor (module M00880, complete in this genome)
1) GTP => (8S)-3',8-Cyclo-7,8-dihydroguanosine 5'-triphosphate. GTP + S-Adenosyl-L-methionine + Reduced acceptor <=> (8S)-3',8-Cyclo-7,8-dihydroguanosine 5'-triphosphate + 5'-Deoxyadenosine + L-Methionine + Acceptor (R09394, EC 4.1.99.22). Catalysed by GTP 3',8-cyclase: moaA (RIdsm_02322).
2) (8S)-3',8-Cyclo-7,8-dihydroguanosine 5'-triphosphate => Precursor Z. (8S)-3',8-Cyclo-7,8-dihydroguanosine 5'-triphosphate + H2O <=> Precursor Z + Diphosphate (R11372, EC 4.6.1.17). Catalysed by cyclic pyranopterin monophosphate synthase: moaC (RIdsm_02465).
3) Precursor Z => Molybdopterin. Precursor Z + 2 Thiocarboxy-[sulfur-carrier protein] <=> Molybdopterin + 2 Sulfur-carrier protein (R09395, EC 2.8.1.12). Catalysed by molybdopterin synthase catalytic subunit: moaE (RIdsm_00379).
4) Molybdopterin => Adenylated molybdopterin. ATP + Molybdopterin <=> Diphosphate + Adenylated molybdopterin (R09726, EC 2.7.7.75). Catalysed by molybdopterin adenylyltransferase: moaB (RIdsm_00471).
5) Adenylated molybdopterin => Molybdoenzyme molybdenum cofactor. Adenylated molybdopterin + Molybdate <=> Molybdoenzyme molybdenum cofactor + AMP + H2O (R09735, EC 2.10.1.1). Catalysed by molybdopterin molybdotransferase: moeA_1 (RIdsm_02464), moeA_2 (RIdsm_04993).

## Tetrahydrofolate biosynthesis, GTP => THF (module M00126, partly present)
1) GTP => Formamidopyrimidine nucleoside triphosphate. Reaction R00428 (folE2), as in step 1 of module M00988.
2) Formamidopyrimidine nucleoside triphosphate => 2,5-Diaminopyrimidine nucleoside triphosphate. Reaction R05046 (folE2), as in step 2 of module M00988.
3) 2,5-Diaminopyrimidine nucleoside triphosphate => 2,5-Diamino-6-(5'-triphosphoryl-3',4'-trihydroxy-2'-oxopentyl)-amino-4-oxopyrimidine. Reaction R05048 (folE2), as in step 3 of module M00988.
4) 2,5-Diamino-6-(5'-triphosphoryl-3',4'-trihydroxy-2'-oxopentyl)-amino-4-oxopyrimidine => 7,8-Dihydroneopterin 3'-triphosphate. Reaction R04639 (folE2), as in step 4 of module M00988.
5) 7,8-Dihydroneopterin 3'-triphosphate => Dihydroneopterin phosphate. Reaction R04638. No gene is listed for this step.
6) Dihydroneopterin phosphate => 7,8-Dihydroneopterin. Reaction R04621. No gene is listed for this step.
* Alternative to steps 5-6: 7,8-Dihydroneopterin 3'-triphosphate => 7,8-Dihydroneopterin. 7,8-Dihydroneopterin 3'-triphosphate + 3 H2O <=> 7,8-Dihydroneopterin + 3 Orthophosphate (R04620, EC 3.1.3.1). Catalysed by alkaline phosphatase D: phoD (RIdsm_05112).
7) 7,8-Dihydroneopterin => 6-(Hydroxymethyl)-7,8-dihydropterin. 7,8-Dihydroneopterin <=> Glycolaldehyde + 6-(Hydroxymethyl)-7,8-dihydropterin (R03504, EC 4.1.2.25). Catalysed by 7,8-dihydroneopterin aldolase/epimerase/oxygenase: RIdsm_01723.
8) 6-(Hydroxymethyl)-7,8-dihydropterin => 6-Hydroxymethyl-7,8-dihydropterin diphosphate. ATP + 6-(Hydroxymethyl)-7,8-dihydropterin <=> AMP + 6-Hydroxymethyl-7,8-dihydropterin diphosphate (R03503, EC 2.7.6.3). Catalysed by 2-amino-4-hydroxy-6-hydroxymethyldihydropteridine diphosphokinase: folK (RIdsm_00522).
9) From the product of step 7: 6-(Hydroxymethyl)-7,8-dihydropterin => Dihydropteroate. 6-(Hydroxymethyl)-7,8-dihydropterin + 4-Aminobenzoate <=> Dihydropteroate + H2O (R03066, EC 2.5.1.15). Catalysed by dihydropteroate synthase: folP (RIdsm_01722).
10) From the product of step 8: 6-Hydroxymethyl-7,8-dihydropterin diphosphate => Dihydropteroate. 6-Hydroxymethyl-7,8-dihydropterin diphosphate + 4-Aminobenzoate <=> Diphosphate + Dihydropteroate (R03067, EC 2.5.1.15). Catalysed by dihydropteroate synthase: folP.
11) Dihydropteroate => Dihydrofolate. ATP + Dihydropteroate + L-Glutamate <=> ADP + Orthophosphate + Dihydrofolate (R02237, EC 6.3.2.12, 6.3.2.17). Catalysed by dihydrofolate synthase / folylpolyglutamate synthase: folC (RIdsm_04784).
12) Dihydrofolate <=> Tetrahydrofolate. Reaction R00936 or R00939. No gene is listed for this step.

## Further reactions
* GTP => 2,5-Diamino-6-(5-phospho-D-ribosylamino)pyrimidin-4(3H)-one. GTP + 4 H2O <=> Formate + 2,5-Diamino-6-(5-phospho-D-ribosylamino)pyrimidin-4(3H)-one + 2 Orthophosphate (R00425, EC 3.5.4.25). Catalysed by GTP cyclohydrolase II: ribA (RIdsm_03283); 3,4-dihydroxy 2-butanone 4-phosphate synthase / GTP cyclohydrolase II: ribBA_1 (RIdsm_01855), ribBA_2 (RIdsm_01923), ribB (RIdsm_00817).
* 7,8-Dihydroneopterin 3'-triphosphate => 6-Pyruvoyltetrahydropterin. 7,8-Dihydroneopterin 3'-triphosphate <=> 6-Pyruvoyltetrahydropterin + Triphosphate (R04286, EC 4.2.3.12). Catalysed by 6-pyruvoyltetrahydropterin/6-carboxytetrahydropterin synthase: queD.
* 7,8-Dihydroneopterin => 7,8-Dihydroxanthopterin. 7,8-Dihydroneopterin + Oxygen <=> 7,8-Dihydroxanthopterin + Formate + Glycolaldehyde (R11037, EC 1.13.11.81). Catalysed by 7,8-dihydroneopterin aldolase/epimerase/oxygenase: RIdsm_01723.
* 7,8-Dihydroneopterin <=> 7,8-Dihydromonapterin (R11073, EC 5.1.99.8). Catalysed by 7,8-dihydroneopterin aldolase/epimerase/oxygenase: RIdsm_01723.
* Tetrahydrofolate <=> THF-L-glutamate. ATP + Tetrahydrofolate + L-Glutamate <=> ADP + Orthophosphate + THF-L-glutamate (R00942, EC 6.3.2.17). Catalysed by dihydrofolate synthase / folylpolyglutamate synthase: folC.
* Tetrahydrobiopterin => 4a-Hydroxytetrahydrobiopterin. L-Phenylalanine + Tetrahydrobiopterin + Oxygen <=> L-Tyrosine + 4a-Hydroxytetrahydrobiopterin (R07211, EC 1.14.16.1). Catalysed by phenylalanine-4-hydroxylase: phhA (RIdsm_03816).
* 4a-Hydroxytetrahydrobiopterin => Dihydrobiopterin. 4a-Hydroxytetrahydrobiopterin <=> Dihydrobiopterin + H2O (R04734, EC 4.2.1.96). Catalysed by 4a-hydroxytetrahydrobiopterin dehydratase: phhB (RIdsm_00401).
* Molybdoenzyme molybdenum cofactor => Guanylyl molybdenum cofactor. Molybdoenzyme molybdenum cofactor + GTP <=> Guanylyl molybdenum cofactor + Diphosphate (R11581, EC 2.7.7.77). Catalysed by molybdenum cofactor guanylyltransferase: mobA (RIdsm_04995).
* Molybdoenzyme molybdenum cofactor => Cytidylyl molybdenum cofactor. Molybdoenzyme molybdenum cofactor + CTP <=> Cytidylyl molybdenum cofactor + Diphosphate (R11582, EC 2.7.7.76). Catalysed by molybdenum cofactor cytidylyltransferase: RIdsm_02421, pucB (RIdsm_02569).
* Chorismate => 4-Amino-4-deoxychorismate. Chorismate + L-Glutamine <=> 4-Amino-4-deoxychorismate + L-Glutamate (R01716, EC 2.6.1.85). Catalysed by para-aminobenzoate synthetase component I: pabB (RIdsm_03852).
* 4-Amino-4-deoxychorismate => 4-Aminobenzoate. 4-Amino-4-deoxychorismate <=> 4-Aminobenzoate + Pyruvate (R05553, EC 4.1.3.38). Catalysed by 4-amino-4-deoxychorismate lyase: ilvE_2 (RIdsm_03851).
* THF-polyglutamate <=> THF-polyglutamate. ATP + THF-polyglutamate(n) + L-Glutamate <=> ADP + Orthophosphate + THF-polyglutamate(n+1) (R04241, EC 6.3.2.17). Catalysed by dihydrofolate synthase / folylpolyglutamate synthase: folC.

## Modules complete in this genome
* Molybdenum cofactor biosynthesis, GTP => molybdenum cofactor (M00880)
* PreQ1 biosynthesis, GTP => 7-Aminomethyl-7-deazaguanine (M00988)
